A KEGG organism pathway
Organism: Peribacillus asahii (Prokaryotes > Bacteria > Bacilli > Peribacillus)
Derived from the reference map by orthology, which does not show that the pathway is active here.

Reaction sequence 1
(1) 5-Phospho-alpha-D-ribose 1-diphosphate + L-Glutamine => 5-Phosphoribosylamine. 5-Phosphoribosylamine + Diphosphate + L-Glutamate <=> L-Glutamine + 5-Phospho-alpha-D-ribose 1-diphosphate + H2O (R01072, EC 2.4.2.14). Catalysed by amidophosphoribosyltransferase: purF (BAOM_0442).
(2) 5-Phosphoribosylamine => 5'-Phosphoribosylglycinamide. ATP + 5-Phosphoribosylamine + Glycine <=> ADP + Orthophosphate + 5'-Phosphoribosylglycinamide (R04144, EC 6.3.4.13). Catalysed by phosphoribosylamine---glycine ligase: purD (BAOM_0446).
(3) 5'-Phosphoribosylglycinamide => 5'-Phosphoribosyl-N-formylglycinamide. 10-Formyltetrahydrofolate + 5'-Phosphoribosylglycinamide <=> Tetrahydrofolate + 5'-Phosphoribosyl-N-formylglycinamide (R04325, EC 2.1.2.2). Catalysed by phosphoribosylglycinamide formyltransferase 1: purN (BAOM_0444). Alternatively: Formate + ATP + 5'-Phosphoribosylglycinamide <=> ADP + Orthophosphate + 5'-Phosphoribosyl-N-formylglycinamide (R06974, EC 6.3.1.21). Catalysed by phosphoribosylglycinamide formyltransferase 2: purT (BAOM_4413).
(4) 5'-Phosphoribosyl-N-formylglycinamide => 2-(Formamido)-N1-(5'-phosphoribosyl)acetamidine. ATP + 5'-Phosphoribosyl-N-formylglycinamide + L-Glutamine + H2O <=> ADP + Orthophosphate + 2-(Formamido)-N1-(5'-phosphoribosyl)acetamidine + L-Glutamate (R04463, EC 6.3.5.3). Catalysed by phosphoribosylformylglycinamidine synthase subunit PurS: purL (BAOM_0439); phosphoribosylformylglycinamidine synthase subunit PurQ / glutaminase: purL (BAOM_0440); phosphoribosylformylglycinamidine synthase subunit PurL: purL (BAOM_0441).
(5) 2-(Formamido)-N1-(5'-phosphoribosyl)acetamidine => Aminoimidazole ribotide. ATP + 2-(Formamido)-N1-(5'-phosphoribosyl)acetamidine <=> ADP + Orthophosphate + Aminoimidazole ribotide (R04208, EC 6.3.3.1). Catalysed by phosphoribosylformylglycinamidine cyclo-ligase: purM (BAOM_0443).
(6) Aminoimidazole ribotide => 5-Carboxyamino-1-(5-phospho-D-ribosyl)imidazole. ATP + Aminoimidazole ribotide + HCO3- <=> ADP + Orthophosphate + 5-Carboxyamino-1-(5-phospho-D-ribosyl)imidazole (R07404, EC 6.3.4.18). Catalysed by 5-(carboxyamino)imidazole ribonucleotide synthase: purK (BAOM_0436).
(7) 5-Carboxyamino-1-(5-phospho-D-ribosyl)imidazole <=> 1-(5-Phospho-D-ribosyl)-5-amino-4-imidazolecarboxylate (R07405, EC 5.4.99.18). Catalysed by 5-(carboxyamino)imidazole ribonucleotide mutase: purE (BAOM_0435).
(8) 1-(5-Phospho-D-ribosyl)-5-amino-4-imidazolecarboxylate <=> 1-(5'-Phosphoribosyl)-5-amino-4-(N-succinocarboxamide)-imidazole. ATP + 1-(5-Phospho-D-ribosyl)-5-amino-4-imidazolecarboxylate + L-Aspartate <=> ADP + Orthophosphate + 1-(5'-Phosphoribosyl)-5-amino-4-(N-succinocarboxamide)-imidazole (R04591, EC 6.3.2.6). Catalysed by phosphoribosylaminoimidazole-succinocarboxamide synthase: purC (BAOM_0262), purC (BAOM_0438).
(9) 1-(5'-Phosphoribosyl)-5-amino-4-(N-succinocarboxamide)-imidazole <=> 1-(5'-Phosphoribosyl)-5-amino-4-imidazolecarboxamide. 1-(5'-Phosphoribosyl)-5-amino-4-(N-succinocarboxamide)-imidazole <=> Fumarate + 1-(5'-Phosphoribosyl)-5-amino-4-imidazolecarboxamide (R04559, EC 4.3.2.2). Catalysed by adenylosuccinate lyase: purB (BAOM_0437).
(10) 1-(5'-Phosphoribosyl)-5-amino-4-imidazolecarboxamide => 1-(5'-Phosphoribosyl)-5-formamido-4-imidazolecarboxamide. 10-Formyltetrahydrofolate + 1-(5'-Phosphoribosyl)-5-amino-4-imidazolecarboxamide <=> Tetrahydrofolate + 1-(5'-Phosphoribosyl)-5-formamido-4-imidazolecarboxamide (R04560, EC 2.1.2.3). Catalysed by phosphoribosylaminoimidazolecarboxamide formyltransferase / IMP cyclohydrolase: purH (BAOM_0445).
(11) 1-(5'-Phosphoribosyl)-5-formamido-4-imidazolecarboxamide <=> IMP. IMP + H2O <=> 1-(5'-Phosphoribosyl)-5-formamido-4-imidazolecarboxamide (R01127, EC 3.5.4.10). Catalysed by phosphoribosylaminoimidazolecarboxamide formyltransferase / IMP cyclohydrolase: purH.

Reaction sequence 2
(1) IMP => Xanthosine 5'-phosphate. IMP + NAD+ + H2O <=> Xanthosine 5'-phosphate + NADH + H+ (R01130, EC 1.1.1.205). Catalysed by IMP dehydrogenase: guaB (BAOM_0015).
(2) Xanthosine 5'-phosphate => GMP. ATP + Xanthosine 5'-phosphate + Ammonia <=> AMP + Diphosphate + GMP (R01230, EC 6.3.5.2). Catalysed by GMP synthase (glutamine-hydrolysing): guaA (BAOM_0425), guaA (BAOM_3431). Alternatively: ATP + Xanthosine 5'-phosphate + L-Glutamine + H2O <=> AMP + Diphosphate + GMP + L-Glutamate (R01231, EC 6.3.5.2). Catalysed by GMP synthase (glutamine-hydrolysing): guaA.
(3) GMP <=> GDP. ATP + GMP <=> ADP + GDP (R00332, EC 2.7.4.8). Catalysed by guanylate kinase: BAOM_1599.
(4) GDP <=> GTP. ATP + GDP <=> ADP + GTP (R00330, EC 2.7.4.6). Catalysed by nucleoside-diphosphate kinase: BAOM_3530.

Reaction sequence 3
(1) IMP => N6-(1,2-Dicarboxyethyl)-AMP. GTP + IMP + L-Aspartate <=> GDP + Orthophosphate + N6-(1,2-Dicarboxyethyl)-AMP (R01135, EC 6.3.4.4). Catalysed by adenylosuccinate synthase: BAOM_5103.
(2) N6-(1,2-Dicarboxyethyl)-AMP => AMP. N6-(1,2-Dicarboxyethyl)-AMP <=> Fumarate + AMP (R01083, EC 4.3.2.2). Catalysed by adenylosuccinate lyase: purB.
(3) AMP <=> ADP. ATP + AMP <=> 2 ADP (R00127, EC 2.7.4.3). Catalysed by adenylate kinase: BAOM_0158.
(4) ADP <=> ATP. ATP + NDP <=> ADP + Nucleoside triphosphate (R00331, EC 2.7.4.6). Catalysed by nucleoside-diphosphate kinase: BAOM_3530.

Reaction sequence 4
(1) ADP => dADP. dADP + Thioredoxin disulfide + H2O <=> Thioredoxin + ADP (R02017, EC 1.17.4.1). Catalysed by ribonucleoside-diphosphate reductase alpha chain: BAOM_0882, BAOM_2948, BAOM_2951, BAOM_3748, BAOM_3749; ribonucleoside-diphosphate reductase beta chain: BAOM_0881, BAOM_2107, BAOM_2944, BAOM_2945.
(2) dADP <=> dATP. ATP + dADP <=> ADP + dATP (R01137, EC 2.7.4.6). Catalysed by nucleoside-diphosphate kinase: BAOM_3530.
(3) New starting compound: GDP => dGDP. dGDP + Thioredoxin disulfide + H2O <=> GDP + Thioredoxin (R02019, EC 1.17.4.1). Catalysed by ribonucleoside-diphosphate reductase alpha chain: BAOM_0882, BAOM_2948, BAOM_2951, BAOM_3748, BAOM_3749; ribonucleoside-diphosphate reductase beta chain: BAOM_0881, BAOM_2107, BAOM_2944, BAOM_2945.
(4) dGDP <=> dGTP. ATP + dGDP <=> ADP + dGTP (R01857, EC 2.7.4.6). Catalysed by nucleoside-diphosphate kinase: BAOM_3530.
(5) New starting compound: CDP => dCDP. dCDP + Thioredoxin disulfide + H2O <=> Thioredoxin + CDP (R02024, EC 1.17.4.1). Catalysed by ribonucleoside-diphosphate reductase alpha chain: BAOM_0882, BAOM_2948, BAOM_2951, BAOM_3748, BAOM_3749; ribonucleoside-diphosphate reductase beta chain: BAOM_0881, BAOM_2107, BAOM_2944, BAOM_2945.
(6) dCDP => dCTP. ATP + dCDP <=> ADP + dCTP (R02326, EC 2.7.4.6). Catalysed by nucleoside-diphosphate kinase: BAOM_3530.
(7) New starting compound: UDP => dUDP. dUDP + Thioredoxin disulfide + H2O <=> Thioredoxin + UDP (R02018, EC 1.17.4.1). Catalysed by ribonucleoside-diphosphate reductase alpha chain: BAOM_0882, BAOM_2948, BAOM_2951, BAOM_3748, BAOM_3749; ribonucleoside-diphosphate reductase beta chain: BAOM_0881, BAOM_2107, BAOM_2944, BAOM_2945.
(8) dUDP => dUTP. ATP + dUDP <=> ADP + dUTP (R02331, EC 2.7.4.6). Catalysed by nucleoside-diphosphate kinase: BAOM_3530.

Reaction sequence 5 (genes listed for only part of it)
(1) Xanthine => Urate. Reaction R02103 or R02107. No gene is listed for this step.
(2) Urate => 5-Hydroxyisourate. Urate + NADH + H+ + Oxygen <=> 5-Hydroxyisourate + NAD+ + H2O (R09514, EC 1.14.13.113). Catalysed by FAD-dependent urate hydroxylase: BAOM_5064.
(3) 5-Hydroxyisourate => 5-Hydroxy-2-oxo-4-ureido-2,5-dihydro-1H-imidazole-5-carboxylate. 5-Hydroxyisourate + H2O <=> 5-Hydroxy-2-oxo-4-ureido-2,5-dihydro-1H-imidazole-5-carboxylate (R06601, EC 3.5.2.17). Catalysed by 5-hydroxyisourate hydrolase: BAOM_0858.
(4) 5-Hydroxy-2-oxo-4-ureido-2,5-dihydro-1H-imidazole-5-carboxylate => (S)-Allantoin. 5-Hydroxy-2-oxo-4-ureido-2,5-dihydro-1H-imidazole-5-carboxylate <=> (S)-Allantoin + CO2 (R06604, EC 4.1.1.97). Catalysed by 2-oxo-4-hydroxy-4-carboxy-5-ureidoimidazoline decarboxylase: BAOM_0859.
(5) (S)-Allantoin <=> Allantoate. (S)-Allantoin + H2O <=> Allantoate (R02425, EC 3.5.2.5). Catalysed by allantoinase: allB (BAOM_0865).
(6) Allantoate <=> Urea. Reaction R02422. No gene is listed for this step.

Reaction sequence 6 (genes listed for only part of it)
(1) AMP => IMP. Reaction R00181. No gene is listed for this step.
(2) IMP => Inosine. IMP + H2O <=> Inosine + Orthophosphate (R01126, EC 3.1.3.5). Catalysed by 5'-nucleotidase: BAOM_4499, BAOM_0695, BAOM_2121.
(3) From the substrate of step 1: AMP => Adenosine. AMP + H2O <=> Adenosine + Orthophosphate (R00183, EC 3.1.3.5). Catalysed by 5'-nucleotidase: BAOM_4499, BAOM_0695, BAOM_2121.
(4) Adenosine => Inosine. Adenosine + H2O <=> Inosine + Ammonia (R01560, EC 3.5.4.4). Catalysed by purine-nucleoside/S-methyl-5'-thioadenosine phosphorylase / adenosine deaminase: yfiH (BAOM_1573).
(5) Inosine <=> Hypoxanthine. Inosine + Orthophosphate <=> Hypoxanthine + alpha-D-Ribose 1-phosphate (R01863, EC 2.4.2.1). Catalysed by purine-nucleoside phosphorylase: punA (BAOM_3597); purine-nucleoside phosphorylase: deoD (BAOM_3229); purine-nucleoside/S-methyl-5'-thioadenosine phosphorylase / adenosine deaminase: yfiH; purine/pyrimidine-nucleoside phosphorylase: BAOM_0258.
(6) Hypoxanthine => Xanthine. Reaction R01768 or R01769. No gene is listed for this step.
(7) Xanthine => Urate. Reaction R02103 or R02107. No gene is listed for this step.

Reaction sequence 7 (genes listed for only part of it)
(1) GMP => Guanosine. GMP + H2O <=> Guanosine + Orthophosphate (R01227, EC 3.1.3.5). Catalysed by 5'-nucleotidase: BAOM_4499, BAOM_0695, BAOM_2121.
(2) Guanosine <=> Guanine. Guanosine + Orthophosphate <=> Guanine + alpha-D-Ribose 1-phosphate (R02147, EC 2.4.2.1). Catalysed by purine-nucleoside phosphorylase: punA; purine-nucleoside phosphorylase: deoD; purine-nucleoside/S-methyl-5'-thioadenosine phosphorylase / adenosine deaminase: yfiH; purine/pyrimidine-nucleoside phosphorylase: BAOM_0258.
(3) Guanine => Xanthine. Guanine + H2O <=> Xanthine + Ammonia (R01676, EC 3.5.4.3). Catalysed by guanine deaminase: BAOM_2018, BAOM_2665.
(4) Xanthine => Urate. Reaction R02103 or R02107. No gene is listed for this step.

Further reactions
  D-Ribose 5-phosphate => 5-Phospho-alpha-D-ribose 1-diphosphate. ATP + D-Ribose 5-phosphate <=> AMP + 5-Phospho-alpha-D-ribose 1-diphosphate (R01049, EC 2.7.6.1). Catalysed by ribose-phosphate pyrophosphokinase: BAOM_0055.
  1-(5'-Phosphoribosyl)-5-amino-4-imidazolecarboxamide <=> 5-Amino-4-imidazolecarboxyamide. 1-(5'-Phosphoribosyl)-5-amino-4-imidazolecarboxamide + Diphosphate <=> 5-Amino-4-imidazolecarboxyamide + 5-Phospho-alpha-D-ribose 1-diphosphate (R04378, EC 2.4.2.7). Catalysed by adenine phosphoribosyltransferase: BAOM_3929.
  Adenine => Hypoxanthine. Adenine + H2O <=> Hypoxanthine + Ammonia (R01244, EC 3.5.4.2). Catalysed by adenine deaminase: ade (BAOM_0448), ade (BAOM_2159), BAOM_2666.
  Hypoxanthine => IMP. IMP + Diphosphate <=> Hypoxanthine + 5-Phospho-alpha-D-ribose 1-diphosphate (R01132, EC 2.4.2.8). Catalysed by hypoxanthine phosphoribosyltransferase: hprT (BAOM_0074).
  Adenine <=> Deoxyadenosine. Deoxyadenosine + Orthophosphate <=> Adenine + 2-Deoxy-D-ribose 1-phosphate (R02557, EC 2.4.2.1). Catalysed by purine-nucleoside phosphorylase: punA; purine-nucleoside phosphorylase: deoD.
  dAMP <=> dADP. ATP + dAMP <=> ADP + dADP (R01547, EC 2.7.4.3). Catalysed by adenylate kinase: BAOM_0158.
  dAMP <=> Deoxyadenosine. dAMP + H2O <=> Deoxyadenosine + Orthophosphate (R02088, EC 3.1.3.5). Catalysed by 5'-nucleotidase: BAOM_4499, BAOM_0695, BAOM_2121.
  Deoxyinosine <=> Hypoxanthine. Deoxyinosine + Orthophosphate <=> Hypoxanthine + 2-Deoxy-D-ribose 1-phosphate (R02748, EC 2.4.2.1). Catalysed by purine-nucleoside phosphorylase: punA; purine-nucleoside phosphorylase: deoD.
  AMP <=> Adenine. AMP + Diphosphate <=> Adenine + 5-Phospho-alpha-D-ribose 1-diphosphate (R00190, EC 2.4.2.7). Catalysed by adenine phosphoribosyltransferase: BAOM_3929.
  Adenosine <=> Adenine. Adenosine + Orthophosphate <=> Adenine + alpha-D-Ribose 1-phosphate (R01561, EC 2.4.2.1). Catalysed by purine-nucleoside phosphorylase: punA; purine-nucleoside phosphorylase: deoD; purine-nucleoside/S-methyl-5'-thioadenosine phosphorylase / adenosine deaminase: yfiH; purine/pyrimidine-nucleoside phosphorylase: BAOM_0258.
  Xanthine => Xanthosine 5'-phosphate. Xanthosine 5'-phosphate + Diphosphate <=> Xanthine + 5-Phospho-alpha-D-ribose 1-diphosphate (R02142, EC 2.4.2.22, 2.4.2.8). Catalysed by hypoxanthine phosphoribosyltransferase: hprT; xanthine phosphoribosyltransferase: xpt (BAOM_3464).
  Xanthosine 5'-phosphate => Xanthosine. Xanthosine 5'-phosphate + H2O <=> Xanthosine + Orthophosphate (R02719, EC 3.1.3.5). Catalysed by 5'-nucleotidase: BAOM_4499, BAOM_0695, BAOM_2121.
  Xanthosine <=> Xanthine. Xanthosine + Orthophosphate <=> Xanthine + alpha-D-Ribose 1-phosphate (R02297, EC 2.4.2.1). Catalysed by purine-nucleoside phosphorylase: punA; purine-nucleoside phosphorylase: deoD; purine/pyrimidine-nucleoside phosphorylase: BAOM_0258.
  Allantoate => (S)-Ureidoglycine. Allantoate + H2O <=> (S)-Ureidoglycine + Ammonia + CO2 (R02423, EC 3.5.3.9). Catalysed by allantoate deiminase: allC (BAOM_0863).
  Urea => HCO3- + Ammonia. Urea + 2 H2O <=> HCO3- + 2 Ammonia (R13420, EC 3.5.1.5). Catalysed by urease subunit alpha: ureC (BAOM_0970); urease subunit beta: ureB (BAOM_0969); urease subunit gamma: ureA (BAOM_0968).
  Oxamate => Oxalate + Ammonia. Oxamate + H2O <=> Oxalate + Ammonia (R11617, EC 3.5.1.126). Catalysed by oxamate amidohydrolase: ggt (BAOM_0857).
  (S)-Ureidoglycine => Glycine + Oxalureate. (S)-Ureidoglycine + Glyoxylate <=> Glycine + Oxalureate (R10908, EC 2.6.1.112). Catalysed by (S)-ureidoglycine---glyoxylate transaminase: BAOM_0864.
  GMP => IMP. IMP + Ammonia + NADP+ <=> GMP + NADPH + H+ (R01134, EC 1.7.1.7). Catalysed by GMP reductase: BAOM_0906.
  Guanine => GMP. GMP + Diphosphate <=> Guanine + 5-Phospho-alpha-D-ribose 1-diphosphate (R01229, EC 2.4.2.22, 2.4.2.8). Catalysed by hypoxanthine phosphoribosyltransferase: hprT; xanthine phosphoribosyltransferase: xpt.
  dGTP => dGMP. dGTP + H2O <=> dGMP + Diphosphate (R01855, EC 3.6.1.-). Catalysed by XTP/dITP diphosphohydrolase: rdgB (BAOM_4019).
  dGMP <=> Deoxyguanosine. dGMP + H2O <=> Deoxyguanosine + Orthophosphate (R01968, EC 3.1.3.5). Catalysed by 5'-nucleotidase: BAOM_4499, BAOM_0695, BAOM_2121.
  dGMP <=> dGDP. ATP + dGMP <=> ADP + dGDP (R02090, EC 2.7.4.8). Catalysed by guanylate kinase: BAOM_1599.
  N6-Succino-2-amino-2'-deoxyadenylate => dZMP. N6-Succino-2-amino-2'-deoxyadenylate <=> dZMP + Fumarate (R12851, EC 4.3.2.2). Catalysed by adenylosuccinate lyase: purB.
  dZMP => dZDP. dZMP + ATP <=> dZDP + ADP (R12852, EC 2.7.4.8). Catalysed by guanylate kinase: BAOM_1599.
  dZDP => dZTP. dZDP + ATP <=> dZTP + ADP (R12853, EC 2.7.4.6). Catalysed by nucleoside-diphosphate kinase: BAOM_3530.
  Deoxyguanosine <=> Guanine. Deoxyguanosine + Orthophosphate <=> Guanine + 2-Deoxy-D-ribose 1-phosphate (R01969, EC 2.4.2.1). Catalysed by purine-nucleoside phosphorylase: punA; purine-nucleoside phosphorylase: deoD.
  GTP => Guanosine 3'-diphosphate 5'-triphosphate. ATP + GTP <=> AMP + Guanosine 3'-diphosphate 5'-triphosphate (R00429, EC 2.7.6.5). Catalysed by GTP diphosphokinase / guanosine-3',5'-bis(diphosphate) 3'-diphosphatase: relA (BAOM_3928); GTP pyrophosphokinase: BAOM_1168.
  Guanosine 3'-diphosphate 5'-triphosphate <=> Guanosine 3',5'-bis(diphosphate). Guanosine 3'-diphosphate 5'-triphosphate + H2O <=> Guanosine 3',5'-bis(diphosphate) + Orthophosphate (R03409, EC 3.6.1.11, 3.6.1.40). Catalysed by exopolyphosphatase / guanosine-5'-triphosphate,3'-diphosphate pyrophosphatase: ppx-gppA (BAOM_1593).
  Guanosine 3',5'-bis(diphosphate) <=> GDP. Guanosine 3',5'-bis(diphosphate) + H2O <=> GDP + Diphosphate (R00336, EC 3.1.7.2). Catalysed by GTP diphosphokinase / guanosine-3',5'-bis(diphosphate) 3'-diphosphatase: relA.
  ITP => IDP. ITP + H2O <=> IDP + Orthophosphate (R00719, EC 3.6.1.73). Catalysed by inosine/xanthosine triphosphatase: BAOM_4149.
  IDP <=> ITP. ATP + IDP <=> ADP + ITP (R00722, EC 2.7.4.6). Catalysed by nucleoside-diphosphate kinase: BAOM_3530.
  ITP => IMP. ITP + H2O <=> IMP + Diphosphate (R00720, EC 3.6.1.66). Catalysed by XTP/dITP diphosphohydrolase: rdgB.
  ADP-ribose => D-Ribose 5-phosphate. ADP-ribose + H2O <=> AMP + D-Ribose 5-phosphate (R01054, EC 3.6.1.13, 3.6.1.-). Catalysed by ADP-ribose diphosphatase: nudF (BAOM_3604).
  alpha-D-Ribose 1-phosphate <=> D-Ribose 5-phosphate (R01057, EC 5.4.2.2, 5.4.2.7). Catalysed by phosphoglucomutase: pgm (BAOM_0839); phosphopentomutase: deoB (BAOM_3598).
  XTP => Xanthosine 5'-phosphate. XTP + H2O <=> Xanthosine 5'-phosphate + Diphosphate (R02720, EC 3.6.1.66). Catalysed by XTP/dITP diphosphohydrolase: rdgB.
  dIDP <=> dITP. ATP + dIDP <=> ADP + dITP (R03530, EC 2.7.4.6). Catalysed by nucleoside-diphosphate kinase: BAOM_3530.
  dITP => 2'-Deoxyinosine 5'-phosphate. dITP + H2O <=> 2'-Deoxyinosine 5'-phosphate + Diphosphate (R03531, EC 3.6.1.66). Catalysed by XTP/dITP diphosphohydrolase: rdgB.
  2',3'-Cyclic AMP => 3'-AMP. 2',3'-Cyclic AMP + H2O <=> 3'-AMP (R03537, EC 3.1.4.16). Catalysed by 2',3'-cyclic-nucleotide 2'-phosphodiesterase / 3'-nucleotidase: cpdB (BAOM_3423); 2',3'-cyclic-nucleotide 2'-phosphodiesterase: BAOM_1740.
  3'-AMP => Adenosine. 3'-AMP + H2O <=> Adenosine + Orthophosphate (R01562, EC 3.1.3.6). Catalysed by 2',3'-cyclic-nucleotide 2'-phosphodiesterase / 3'-nucleotidase: cpdB.
  2',3'-Cyclic GMP => Guanosine 3'-phosphate. 2',3'-Cyclic GMP + H2O <=> Guanosine 3'-phosphate (R05135, EC 3.1.4.16). Catalysed by 2',3'-cyclic-nucleotide 2'-phosphodiesterase / 3'-nucleotidase: cpdB; 2',3'-cyclic-nucleotide 2'-phosphodiesterase: BAOM_1740.
  Guanosine 3'-phosphate => Guanosine. Guanosine 3'-phosphate + H2O <=> Guanosine + Orthophosphate (R02148, EC 3.1.3.6). Catalysed by 2',3'-cyclic-nucleotide 2'-phosphodiesterase / 3'-nucleotidase: cpdB.
  Sulfate => Adenylyl sulfate. ATP + Sulfate <=> Diphosphate + Adenylyl sulfate (R00529, EC 2.7.7.4). Catalysed by sulfate adenylyltransferase: sat (BAOM_0338).
  Adenylyl sulfate => 3'-Phosphoadenylyl sulfate. ATP + Adenylyl sulfate <=> ADP + 3'-Phosphoadenylyl sulfate (R00509, EC 2.7.1.25). Catalysed by adenylylsulfate kinase: cysC (BAOM_0339).

This pathway is Purine metabolism - Peribacillus asahii.
KEGG pathway pasa00230
Class: Metabolism > Nucleotide metabolism

Modules complete in this genome
  De novo purine biosynthesis, PRPP + glutamine => IMP (M00048)
  Adenine ribonucleotide biosynthesis, IMP => ADP,ATP (M00049)
  Guanine ribonucleotide biosynthesis, IMP => GDP,GTP (M00050)
  Deoxyribonucleotide biosynthesis, ADP/GDP/CDP/UDP => dATP/dGTP/dCTP/dUTP (M00053)
  PRPP biosynthesis, ribose-5P => PRPP (M00005)
